Proteasomal Pup-dependent pathway in Actinomyces radicidentis

Class: Protein degradation. Proteins placed by automatic annotation (unreviewed entries).

Other members. Genes: AXF14_11210 (A0A0X8JG85)
